A KEGG organism pathway
Organism: Methylobacterium radiodurans (Prokaryotes > Bacteria > Alphaproteobacteria > Methylobacterium)
Derived from the reference map by orthology, which does not show that the pathway is active here.

Reactions
alpha-Aminopropiononitrile => Alanine. alpha-Aminopropiononitrile + 2 H2O <=> Alanine + Ammonia (R03542, EC 3.5.5.1). Catalysed by nitrilase: DK427_09835.
gamma-Amino-gamma-cyanobutanoate => Glutamate. gamma-Amino-gamma-cyanobutanoate + 2 H2O <=> Glutamate + Ammonia (R01887, EC 3.5.5.1). Catalysed by nitrilase: DK427_09835.
L-Asparagine => L-Aspartate. L-Asparagine + H2O <=> L-Aspartate + Ammonia (R00485, EC 3.5.1.1). Catalysed by L-asparaginase: ansB (DK427_23685).
3-Cyano-L-alanine => gamma-Glutamyl-beta-cyanoalanine. 3-Cyano-L-alanine + L-Glutamate <=> gamma-Glutamyl-beta-cyanoalanine + H2O (R03970, EC 2.3.2.2). Catalysed by gamma-glutamyltranspeptidase / glutathione hydrolase: DK427_02420, ggt (DK427_11370), DK427_18545, ggt (DK427_06865).
3-Aminopropiononitrile => gamma-Glutamyl-beta-aminopropiononitrile. 3-Aminopropiononitrile + L-Glutamate <=> gamma-Glutamyl-beta-aminopropiononitrile + H2O (R03971, EC 2.3.2.2). Catalysed by gamma-glutamyltranspeptidase / glutathione hydrolase: DK427_02420, ggt, DK427_18545.
Glycine <=> L-Serine. 5,10-Methylenetetrahydrofolate + Glycine + H2O <=> Tetrahydrofolate + L-Serine (R00945, EC 2.1.2.1). Catalysed by glycine hydroxymethyltransferase: glyA (DK427_04515), glyA (DK427_07370).

The pathway described above: Cyanoamino acid metabolism - Methylobacterium radiodurans
KEGG pathway meti00460
Class: Metabolism > Metabolism of other amino acids
